Organism: Mus musculus
Source: Rat Genome Database disease ontology annotations
Evidence codes: ISO sequence orthology

Genes annotated directly (1):
- Man2c1 (mannosidase, alpha, class 2C, member 1): ISO from OMIM; ISO from ClinVar PMID:25741868

Disease: congenital disorder of deglycosylation 2
A carbohydrate metabolic disorder characterized by variable associated features such as dysmorphic facies, impaired intellectual development, and brain anomalies, including polymicrogyria, interhemispheric cysts, hypothalamic hamartoma, callosal anomalies, and hypoplasia of brainstem and cerebellar vermis that has material basis in homozygous or compound heterozygous mutation in the MAN2C1 gene on chromosome 15q24.
Identifier: DOID:0060990
Synonyms: CDDG2; MAN2C1-RELATED DISORDER
Parent terms: is a autosomal recessive disease; is a congenital disorder of deglycosylation; is a intellectual disability; is a Facies; is a brain disease
